Enterococcus faecium isolate EFE11651

Carbohydrate-active enzymes of this genome, by CAZy family (locus or protein name [GenBank protein]).
Taxonomy ID: 1352
Lineage: cellular organisms; Bacteria; Bacillati; Bacillota; Bacilli; Lactobacillales; Enterococcaceae; Enterococcus
Glycoside Hydrolases (GH) in 53 proteins; GlycosylTransferases (GT) in 22 proteins; Polysaccharide Lyases (PL) in 1 proteins; Carbohydrate Esterases (CE) in 4 proteins; Auxiliary Activitys (AA) in 1 proteins; Carbohydrate-Binding Modules (CBM) in 7 proteins

GH1 (9): EFE1165_2207 [CVH53359.1]; EFE1165_600 [CVH51752.1]; EFE1165_1813 [CVH52965.1]; EFE1165_549 [CVH51701.1]; EFE1165_2490 [CVH53642.1]; EFE1165_845 [CVH51997.1]; EFE1165_854 [CVH52006.1]; EFE1165_597 [CVH51749.1]; EFE1165_296 [CVH51448.1]
GH2 (1): EFE1165_1338 [CVH52490.1]
GH4 (2): EFE1165_1861 [CVH53013.1]; EFE1165_2208 [CVH53360.1]
GH13 (4): EFE1165_2927 [CVH54079.1]; EFE1165_596 [CVH51748.1]; EFE1165_1466 [CVH52618.1]; EFE1165_678 [CVH51830.1]
GH23 (3): EFE1165_1125 [CVH52277.1]; EFE1165_2875 [CVH54027.1]; EFE1165_1791 [CVH52943.1]
GH28 (2): EFE1165_2680 [CVH53832.1]; EFE1165_2686 [CVH53838.1]
GH32 (3): EFE1165_1144 [CVH52296.1]; EFE1165_1135 [CVH52287.1]; EFE1165_35 [CVH54153.1]
GH36 (1): EFE1165_1337 [CVH52489.1]
GH38 (1): EFE1165_2704 [CVH53856.1]
GH43 (1): EFE1165_2549 [CVH53701.1]
GH43+CBM91 (1): EFE1165_2682 [CVH53834.1]
GH51 (2): EFE1165_2555 [CVH53707.1]; EFE1165_2550 [CVH53702.1]
GH53+CBM61 (1): EFE1165_299 [CVH51451.1]
GH65 (2): EFE1165_2920 [CVH54072.1]; EFE1165_639 [CVH51791.1]
GH73 (6): EFE1165_670 [CVH51822.1]; EFE1165_88 [CVH54206.1]; EFE1165_2828 [CVH53980.1]; EFE1165_1685 [CVH52837.1]; EFE1165_2881 [CVH54033.1]; EFE1165_2736 [CVH53888.1]
GH73+CBM50 (1): EFE1165_1559 [CVH52711.1]
GH78 (1): EFE1165_1491 [CVH52643.1]
GH85 (1): EFE1165_456 (fragment) [CVH51608.1]
GH88 (2): EFE1165_2374 [CVH53526.1]; EFE1165_2376 [CVH53528.1]
GH92 (1): EFE1165_2707 [CVH53859.1]
GH105 (2): EFE1165_2687 [CVH53839.1]; EFE1165_469 [CVH51621.1]
GH125 (1): EFE1165_2705 [CVH53857.1]
GH154 (1): EFE1165_2375 [CVH53527.1]
GH170 (2): EFE1165_874 [CVH52026.1]; EFE1165_1577 [CVH52729.1]
GH172 (1): EFE1165_926 [CVH52078.1]
GT1 (1): EFE1165_1856 [CVH53008.1]
GT2 (6): EFE1165_507 [CVH51659.1]; EFE1165_1965 [CVH53117.1]; EFE1165_1981 [CVH53133.1]; EFE1165_1979 [CVH53131.1]; EFE1165_618 [CVH51770.1]; EFE1165_784 [CVH51936.1]
GT2+GT2 (1): EFE1165_1969 [CVH53121.1]
GT4 (3): EFE1165_1913 [CVH53065.1]; EFE1165_1964 [CVH53116.1]; EFE1165_1912 [CVH53064.1]
GT8 (2): EFE1165_2137 [CVH53289.1]; EFE1165_2138 [CVH53290.1]
GT14 (1): EFE1165_1963 [CVH53115.1]
GT28 (1): EFE1165_1013 [CVH52165.1]
GT51 (3): EFE1165_2701 [CVH53853.1]; EFE1165_2219 [CVH53371.1]; EFE1165_1548 [CVH52700.1]
GT119 (3): EFE1165_1641 [CVH52793.1]; EFE1165_2111 [CVH53263.1]; EFE1165_791 [CVH51943.1]
GTnc (1): EFE1165_1980 [CVH53132.1]
PL9 (1): EFE1165_769 [CVH51921.1]
CE4 (1): EFE1165_2287 [CVH53439.1]
CE8 (1): EFE1165_2684 [CVH53836.1]
CE9 (1): EFE1165_1699 [CVH52851.1]
CE12 (1): EFE1165_2697 [CVH53849.1]
AA10 (1): EFE1165_1928 [CVH53080.1]
CBM34+GH13 (1): EFE1165_2090 [CVH53242.1]
CBM50 (3): EFE1165_1612 [CVH52764.1]; EFE1165_727 [CVH51879.1]; EFE1165_1707 [CVH52859.1]